Phaseic acid biosynthesis

Organism: Solanum lycopersicum
Source: Plant Reactome R-SLY-1119609; GO: phaseic acid biosynthetic process (GO:0010379)

Inferred computationally, by protein orthology, from the curated rice pathway; names of forms and residue numbers follow that pathway's proteins.

Part of: Secondary metabolism

Steps:

Reaction 1: (+)-abscisic acid 8'-hydroxylase
Equation: ABA + NADPH + H+ + O2 => 8'-hydroxyabscisate + NADP+ + H2O
Compartment: cytosol
Catalysed by: CYP707A2, (+)-abscisic acid 8'-hydroxylase activity (EC 1.14.14.137)
Where:
  ABA = (+)-abscisate

Genes (1): CYP707A2